Butanoate metabolism in Mangrovibacillus cuniculi

Class: Lipid metabolism. Proteins placed by automatic annotation (unreviewed entries).

Other members. Genes: G8O30_12655 (A0A7S8CD32)
